# Benzoate degradation - Streptomyces graminofaciens
KEGG pathway sgrf00362
Organism: Streptomyces graminofaciens (Prokaryotes > Bacteria > Actinomycetota > Streptomyces)
Derived from the reference map by orthology, which does not show that the pathway is active here.
Class: Metabolism > Xenobiotics biodegradation and metabolism

[Catechol ortho-cleavage, catechol => 3-oxoadipate (module M00568, partly present)]
1) Catechol => cis,cis-Muconate. Catechol + Oxygen <=> cis,cis-Muconate (R00817, EC 1.13.11.1). Catalysed by catechol 1,2-dioxygenase: SGFS_023410.
2) cis,cis-Muconate <=> (S)-5-Oxo-2,5-dihydrofuran-2-acetate. Reaction R06989. No gene is listed for this step.
3) (S)-5-Oxo-2,5-dihydrofuran-2-acetate <=> 2-Oxo-2,3-dihydrofuran-5-acetate. Reaction R06990. No gene is listed for this step.
4) 2-Oxo-2,3-dihydrofuran-5-acetate => 3-Oxoadipate. 2-Oxo-2,3-dihydrofuran-5-acetate + H2O <=> 3-Oxoadipate (R02991, EC 3.1.1.24). Catalysed by 3-oxoadipate enol-lactonase: SGFS_021410; 3-oxoadipate enol-lactonase / 4-carboxymuconolactone decarboxylase: SGFS_027390, SGFS_030740.

[Further reactions]
* Cyclohexane-1-carboxylate => trans-4-Hydroxycyclohexanecarboxylate. Cyclohexane-1-carboxylate + 2 Reduced ferredoxin + Oxygen + 2 H+ <=> trans-4-Hydroxycyclohexanecarboxylate + 2 Oxidized ferredoxin + H2O (R13327, EC 1.14.15.40). Catalysed by 3-phenylpropionate/trans-cinnamate dioxygenase ferredoxin reductase component: SGFS_003320, SGFS_022480, SGFS_025420, SGFS_078480, SGFS_084930, SGFS_101470, SGFS_032130; ferredoxin, 2Fe-2S: SGFS_003330, SGFS_025410.
* 2-Hydroxymuconate semialdehyde => 2-Hydroxy-2,4-pentadienoate. 2-Hydroxy-2,4-pentadienoate + Formate <=> 2-Hydroxymuconate semialdehyde + H2O (R02604, EC 3.7.1.9). Catalysed by 2-hydroxymuconate-semialdehyde hydrolase: SGFS_022160.
* 2-Hydroxy-2,4-pentadienoate => 4-Hydroxy-2-oxopentanoate. 2-Hydroxy-2,4-pentadienoate + H2O <=> 4-Hydroxy-2-oxopentanoate (R02601, EC 4.2.1.80). Catalysed by 2-keto-4-pentenoate hydratase: SGFS_010950.
* 4-Hydroxy-2-oxopentanoate => Acetaldehyde + Pyruvate. Acetaldehyde + Pyruvate <=> 4-Hydroxy-2-oxopentanoate (R00750, EC 4.1.3.39). Catalysed by 4-hydroxy 2-oxovalerate aldolase: SGFS_010970.
* Acetaldehyde <=> Acetyl-CoA. Acetaldehyde + CoA + NAD+ <=> Acetyl-CoA + NADH + H+ (R00228, EC 1.2.1.10). Catalysed by acetaldehyde dehydrogenase: SGFS_010960.
* 2-Hydroxymuconate semialdehyde => 2-Hydroxymuconate. 2-Hydroxymuconate semialdehyde + NAD+ + H2O <=> 2-Hydroxymuconate + NADH + H+ (R02762, EC 1.2.1.85). Catalysed by aminomuconate-semialdehyde/2-hydroxymuconate-6-semialdehyde dehydrogenase: SGFS_101490.
* Benzene-1,2,4-triol => 3-Hydroxy-cis,cis-muconate. Benzene-1,2,4-triol + Oxygen <=> 3-Hydroxy-cis,cis-muconate (R04061, EC 1.13.11.37). Catalysed by hydroxyquinol 1,2-dioxygenase: SGFS_096090, SGFS_099660, SGFS_100630, SGFS_000870, SGFS_022780, SGFS_023060, SGFS_026080.
* 2-Maleylacetate => 3-Oxoadipate. 3-Oxoadipate + NAD+ <=> 2-Maleylacetate + NADH + H+ (R02988, EC 1.3.1.32). Catalysed by maleylacetate reductase: SGFS_096100, SGFS_100640, SGFS_000860, SGFS_022790, SGFS_023050, SGFS_026070.
* 3-Oxoadipate => 3-Oxoadipyl-CoA. Succinyl-CoA + 3-Oxoadipate <=> Succinate + 3-Oxoadipyl-CoA (R02990, EC 2.8.3.6). Catalysed by 3-oxoadipate CoA-transferase, alpha subunit: SGFS_099070, SGFS_103600; 3-oxoadipate CoA-transferase, beta subunit: SGFS_099080, SGFS_103590.
* 3-Oxoadipyl-CoA => Succinyl-CoA + Acetyl-CoA. Succinyl-CoA + Acetyl-CoA <=> CoA + 3-Oxoadipyl-CoA (R00829, EC 2.3.1.16). Catalysed by acetyl-CoA acyltransferase: SGFS_099720, SGFS_034470.
* 2-Maleylacetate => 3-Oxoadipate. 3-Oxoadipate + NADP+ <=> 2-Maleylacetate + NADPH + H+ (R02989, EC 1.3.1.32). Catalysed by maleylacetate reductase: SGFS_096100, SGFS_100640, SGFS_000860, SGFS_022790, SGFS_023050, SGFS_026070.
* 3,4-Dihydroxybenzoate => 3-Carboxy-cis,cis-muconate. 3,4-Dihydroxybenzoate + Oxygen <=> 3-Carboxy-cis,cis-muconate (R01631, EC 1.13.11.3). Catalysed by protocatechuate 3,4-dioxygenase, alpha subunit: SGFS_027370; protocatechuate 3,4-dioxygenase, beta subunit: SGFS_027360.
* 3-Carboxy-cis,cis-muconate => 2-Carboxy-2,5-dihydro-5-oxofuran-2-acetate. 2-Carboxy-2,5-dihydro-5-oxofuran-2-acetate <=> 3-Carboxy-cis,cis-muconate (R03307, EC 5.5.1.2). Catalysed by 3-carboxy-cis,cis-muconate cycloisomerase: SGFS_027380.
* 2-Carboxy-2,5-dihydro-5-oxofuran-2-acetate <=> 2-Oxo-2,3-dihydrofuran-5-acetate. 2-Carboxy-2,5-dihydro-5-oxofuran-2-acetate <=> 2-Oxo-2,3-dihydrofuran-5-acetate + CO2 (R03470, EC 4.1.1.44). Catalysed by 3-oxoadipate enol-lactonase / 4-carboxymuconolactone decarboxylase: SGFS_027390, SGFS_030740.
* 3,4-Dihydroxybenzoate => 4-Carboxy-2-hydroxymuconate semialdehyde. 3,4-Dihydroxybenzoate + Oxygen <=> 4-Carboxy-2-hydroxymuconate semialdehyde (R01632, EC 1.13.11.8). Catalysed by protocatechuate 4,5-dioxygenase, alpha chain: SGFS_099590; protocatechuate 4,5-dioxygenase, beta chain: SGFS_099600.
* Parapyruvate => Pyruvate. Parapyruvate <=> 2 Pyruvate (R00008, EC 4.1.3.17). Catalysed by 4-hydroxy-4-methyl-2-oxoglutarate aldolase: SGFS_097120, SGFS_022100, SGFS_037370.
* 4-Hydroxybenzoate <=> 3,4-Dihydroxybenzoate. 4-Hydroxybenzoate + Oxygen + NADPH + H+ <=> 3,4-Dihydroxybenzoate + NADP+ + H2O (R01298, EC 1.14.13.2). Catalysed by p-hydroxybenzoate 3-monooxygenase: SGFS_010650, SGFS_097370, SGFS_102580.
* 3-Hydroxypimeloyl-CoA => 3-Oxopimeloyl-CoA. 3-Hydroxypimeloyl-CoA + NAD+ <=> 3-Oxopimeloyl-CoA + NADH + H+ (R05305, EC 1.1.1.35). Catalysed by 3-hydroxyacyl-CoA dehydrogenase / enoyl-CoA hydratase / 3-hydroxybutyryl-CoA epimerase: SGFS_027000; 3-hydroxyacyl-CoA dehydrogenase: SGFS_022330.
* 3-Oxopimeloyl-CoA => Glutaryl-CoA. 3-Oxopimeloyl-CoA + CoA <=> Glutaryl-CoA + Acetyl-CoA (R05586, EC 2.3.1.16). Catalysed by acetyl-CoA acyltransferase: SGFS_099720, SGFS_034470.
* Glutaryl-CoA => Crotonoyl-CoA. Glutaryl-CoA + Electron-transferring flavoprotein <=> Crotonoyl-CoA + Reduced electron-transferring flavoprotein + CO2 (R02488, EC 1.3.8.6). Catalysed by glutaryl-CoA dehydrogenase: SGFS_089610, SGFS_099770, SGFS_018160, SGFS_025450.
* Crotonoyl-CoA => (S)-3-Hydroxybutanoyl-CoA. (S)-3-Hydroxybutanoyl-CoA <=> Crotonoyl-CoA + H2O (R03026, EC 4.2.1.17). Catalysed by enoyl-CoA hydratase: SGFS_006340, SGFS_041130, SGFS_078710; 3-hydroxyacyl-CoA dehydrogenase / enoyl-CoA hydratase / 3-hydroxybutyryl-CoA epimerase: SGFS_027000.
* (S)-3-Hydroxybutanoyl-CoA => Acetoacetyl-CoA. (S)-3-Hydroxybutanoyl-CoA + NADP+ <=> Acetoacetyl-CoA + NADPH + H+ (R01976, EC 1.1.1.157). Catalysed by 3-hydroxybutyryl-CoA dehydrogenase: SGFS_091950, SGFS_014130, SGFS_099810, SGFS_016920, SGFS_017030, SGFS_018140, SGFS_021580, SGFS_025460, SGFS_035420, SGFS_042230, SGFS_060390, SGFS_078700.
* Acetoacetyl-CoA => Acetyl-CoA. 2 Acetyl-CoA <=> CoA + Acetoacetyl-CoA (R00238, EC 2.3.1.16, 2.3.1.9). Catalysed by acetyl-CoA C-acetyltransferase: SGFS_099230, SGFS_008770, SGFS_016890, SGFS_022030, SGFS_027010, SGFS_035360, SGFS_042090, SGFS_050410, SGFS_081140, SGFS_085850; acetyl-CoA acyltransferase: SGFS_099720, SGFS_034470.
* 4-Methoxybenzoate => 4-Hydroxybenzoate. 4-Methoxybenzoate + Reduced acceptor + Oxygen <=> 4-Hydroxybenzoate + Formaldehyde + Acceptor + H2O (R01306, EC 1.14.99.15). Catalysed by 4-methoxybenzoate monooxygenase (O-demethylating): SGFS_023420.
* 2,3-Dihydroxybenzoate => Catechol. 2,3-Dihydroxybenzoate <=> Catechol + CO2 (R00821, EC 4.1.1.46). Catalysed by 2,3-dihydroxybenzoate decarboxylase: SGFS_096130.
* 3-Hydroxybenzoate => 2,5-Dihydroxybenzoate. 3-Hydroxybenzoate + Oxygen + NADH + H+ <=> 2,5-Dihydroxybenzoate + NAD+ + H2O (R02589, EC 1.14.13.24). Catalysed by 3-hydroxybenzoate 6-monooxygenase: SGFS_023500.
* (1E)-4-Oxobut-1-ene-1,2,4-tricarboxylate => 4-Carboxy-4-hydroxy-2-oxoadipate. 4-Carboxy-4-hydroxy-2-oxoadipate <=> (1E)-4-Oxobut-1-ene-1,2,4-tricarboxylate + H2O (R04478, EC 4.2.1.83). Catalysed by 4-oxalmesaconate hydratase: SGFS_022080; 4-oxalomesaconate hydratase: SGFS_097110, SGFS_099520.
* 4-Carboxy-4-hydroxy-2-oxoadipate <=> Oxaloacetate + Pyruvate (R00350, EC 4.1.3.17). Catalysed by 4-hydroxy-4-methyl-2-oxoglutarate aldolase: SGFS_097120, SGFS_022100, SGFS_037370.
* (1E)-4-Oxobut-1-ene-1,2,4-tricarboxylate <=> (1E,3E)-4-Hydroxybuta-1,3-diene-1,2,4-tricarboxylate (R07839, EC 5.3.2.8). Catalysed by 4-oxalomesaconate tautomerase: SGFS_097130.

[Compounds on the reference map, across all species]
Pyruvate; Acetyl-CoA; Oxaloacetate; Acetaldehyde; Catechol; Succinyl-CoA; Phenol; 4-Hydroxybenzoate; Benzoate; 2,3-Dihydroxybenzoate; 3,4-Dihydroxybenzoate; Acetoacetyl-CoA; Benzoyl-CoA; Glutaryl-CoA; Hydroquinone; 3-Hydroxybenzoate; 2-Hydroxy-2,4-pentadienoate; 2,5-Dihydroxybenzoate; 2-Hydroxymuconate semialdehyde; 3-Oxoadipate; Crotonoyl-CoA; Pimeloyl-CoA; (S)-3-Hydroxybutanoyl-CoA; 3-Carboxy-cis,cis-muconate; 2-Carboxy-2,5-dihydro-5-oxofuran-2-acetate; Benzene; Resorcinol; 2-Maleylacetate; 3-Oxoadipyl-CoA; Glutaconyl-1-CoA; cis,cis-Muconate; 2-Hydroxymuconate; 4-Methoxybenzoate; Benzene-1,2,4-triol; 4-Hydroxybenzoyl-CoA; gamma-Oxalocrotonate; 2-Oxo-2,3-dihydrofuran-5-acetate; 4-Hydroxy-2-oxopentanoate; 2-Pyrone-4,6-dicarboxylate; 3-Hydroxy-cis,cis-muconate; 4-Oxocyclohexanecarboxylate; cis-1,2-Dihydrobenzene-1,2-diol; 4-Carboxy-4-hydroxy-2-oxoadipate; (1E,3E)-4-Hydroxybuta-1,3-diene-1,2,4-tricarboxylate; trans-4-Hydroxycyclohexanecarboxylate; (1E)-4-Oxobut-1-ene-1,2,4-tricarboxylate; 3-Carboxy-2-hydroxymuconate semialdehyde; 4-Carboxy-2-hydroxymuconate semialdehyde; 3-Carboxy-2,5-dihydro-5-oxofuran-2-acetate; 2-Hydroxy-2-hydropyrone-4,6-dicarboxylate; Parapyruvate; 4-Methylene-2-oxoglutarate; (1R,6S)-1,6-Dihydroxycyclohexa-2,4-diene-1-carboxylate; Cyclohexa-1,5-diene-1-carbonyl-CoA; 2-Aminobenzenesulfonate; 3-Sulfocatechol; 3-Hydroxypimeloyl-CoA; 3-Oxopimeloyl-CoA; 6-Carboxyhex-2-enoyl-CoA; 6-Hydroxycyclohex-1-ene-1-carbonyl-CoA; Cyclohexa-2,5-diene-1-carbonyl-CoA; Cyclohexa-1,4-diene-1-carbonyl-CoA; Cyclohex-1-ene-1-carbonyl-CoA; 2-Hydroxycyclohexane-1-carbonyl-CoA; 2-Oxocyclohexane-1-carbonyl-CoA; 6-Oxocyclohex-1-ene-1-carbonyl-CoA; Cyclohexane-1-carboxylate; Cyclohexane-1-carbonyl-CoA; 5-Carboxy-2-pentenoyl-CoA; (S)-5-Oxo-2,5-dihydrofuran-2-acetate; 3,4-Didehydroadipyl-CoA; 3,4-Didehydroadipyl-CoA semialdehyde; 2,3-Epoxy-2,3-dihydrobenzoyl-CoA; 2,6-Dihydroxybenzoate; cis-4-Hydroxycyclohexane-1-carboxylate; 4-Oxocyclohex-2-ene-1-carboxylate; 4-Oxocyclohex-2,5-dienecarboxylate

[Related pathways]
* Glycolysis / Gluconeogenesis; Citrate cycle (TCA cycle); Tyrosine metabolism; Phenylalanine metabolism; Chlorocyclohexane and chlorobenzene degradation; Aminobenzoate degradation; Folate biosynthesis
